Valine, leucine and isoleucine degradation in unclassified Roseburia (metagenomic species pangenome msp_0533)
Subsystem of Gut microbiome atlas model msp_0533, a genome-scale metabolic model of unclassified Roseburia (metagenomic species pangenome msp_0533). It holds 6 reactions.
The model file names no subsystems; reactions are grouped by the subsystem or pathway that their identifiers have in BiGG, VMH, KEGG or MetaCyc, so a group may be only a fragment of its pathway.

reaction | equation | compartment | EC | gene rule | PMID
rxn00806: L-Leucine:2-oxoglutarate aminotransferase | 2-Oxoglutarate + L-Leucine ⇌ L-Glutamate + 4MOP | cytosol | 2.6.1.42, 2.6.1.6, 2.6.1.67 | - | -
rxn00903: L-Valine:2-oxoglutarate aminotransferase | 2-Oxoglutarate + L-Valine ⇌ L-Glutamate + 3-Methyl-2-oxobutanoate | cytosol | 2.6.1.42, 2.6.1.6 | - | -
rxn01575: L-Isoleucine:2-oxoglutarate aminotransferase | 2-Oxoglutarate + L-Isoleucine ⇌ L-Glutamate + 3MOP | cytosol | 2.6.1.42 | - | -
rxn01355: Propanoyl-CoA:carbon-dioxide ligase (ADP-forming) | ATP + Propionyl-CoA + H2CO3 → ADP + Phosphate + H+ + D-methylmalonyl-CoA | cytosol | 6.4.1.3 | - | -
rxn02866: 3-Methylbutanoyl-CoA:(acceptor) 2,3-oxidoreductase | FADH2 + Dimethylacryloyl-CoA → FAD + Isovaleryl-CoA | cytosol | 1.3.99.3, 1.3.99.10 | - | -
rxn02889: 3-Methylcrotonoyl-CoA:carbon-dioxide ligase (ADP-forming) | ATP + H2CO3 + Dimethylacryloyl-CoA ⇌ ADP + Phosphate + H+ + 3-Methylglutaconyl-CoA | cytosol | 6.4.1.4 | - | -